urate conversion to allantoin II

Organism: Prunus avium
Source: SweetcherryCyc enzyme list, placed on PMN pathways by enzyme name (computationally predicted pathway/genome database)

Reaction steps:
1. urate + NADH + H+ + dioxygen => (S)-5-hydroxyisourate + NAD+ + H2O (EC 1.14.13.113; RXN-11186)
   enzyme: FAD-dependent urate hydroxylase, encoded by PAV_SC0000373.1_G660.1.MK, PAV_SC0003532.1_G010.1.MK
2. (S)-5-hydroxyisourate + H2O => (S)-2-oxo-4-hydroxy-4-carboxy-5-ureidoimidazoline + H+ (EC 3.5.2.17; 3.5.2.17-RXN)
   enzyme: 5-hydroxyisourate hydrolase, encoded by PAV_SC0005750.1_G010.1.BR, PAV_SC0000934.1_G010.1.BR, PAV_SC0001021.1_G090.1.MK, PAV_SC0000503.1_G770.1.MK
3. H+ + (S)-2-oxo-4-hydroxy-4-carboxy-5-ureidoimidazoline => (S)-(+)-allantoin + CO2 (EC 4.1.1.97; RXN-6201)
   enzyme: 5-hydroxy-2-oxo-4-ureido-2,5-dihydro-1H imidazole-5-carboxylate decarboxylase, encoded by PAV_SC0000934.1_G010.1.BR, PAV_SC0000503.1_G770.1.MK

Genes (6): PAV_SC0000373.1_G660.1.MK, PAV_SC0003532.1_G010.1.MK, PAV_SC0005750.1_G010.1.BR, PAV_SC0000934.1_G010.1.BR, PAV_SC0001021.1_G090.1.MK, PAV_SC0000503.1_G770.1.MK

Identifier: PWY-7394
Pathway class: Urate Degradation
Linked pathways: (S)-(+)-allantoin -> Allantoin Degradation
Evidence in the reference record: computational

Summary (from the reference record of this pathway):
Summary from MetaCyc:

The purine degradation pathway plays an important role in nitrogen metabolism in most organisms. The final product of de novo purine biosynthesis, IMP, is degraded through sequential enzymatic steps into urate, which contains a high level of nitrogen [PMID 11891236] (see purine nucleotides degradation II (aerobic)). In most organisms, including some bacteria, plants, and certain animals, urate is metabolized via a common pathway, producing the stereospecific form (S)-(+)-allantoin as the final product [PMID 16317038]. Some organisms that are not able to degrade urate include humans, apes, birds and reptiles [PMID 16462750].

It has previously been thought that allantoin is formed from urate in a single step, catalyzed by urate oxidase. However, it is now established that the process involves three different enzymes [PMID 16462750]. In the first step of the pathway urate is oxidized to (S)-5-hydroxyisourate. There are four analogous types of urate hydroxylase enzymes, all of which hydroxylate urate to (S)-5-hydroxyisourate. The first type, encoded by the G-10284 gene, was discovered in Glycine max [PMID 16593585]. The other three types are represented by the HpxO from Klebsiella pneumoniae [PMID 19260710], HpyO from Xanthomonas campestris [PMID 23760935], and PuuD from Agrobacterium tumefaciens [PMID 26349049].

(S)-5-hydroxyisourate is relatively unstable, and indeed decomposes in vitro to yield allantoin. However, this spontaneous reaction is unlikely to be physiologically relevant, because spontaneous decomposition yields racemic allantoin, while organisms contain mostly the (S)-(+)-allantoin enantiomer.

An enzyme that catalyzes the hydrolysis of the N1-C6 bond of (S)-5-hydroxyisourate, forming (S)-2-oxo-4-hydroxy-4-carboxy-5-ureidoimidazoline, has been discovered and isolated from Glycine max [PMID 10567345]. An enzyme that catalyzes the decarboxylation of (S)-2-oxo-4-hydroxy-4-carboxy-5-ureidoimidazoline to (S)-(+)-allantoin was first discovered in mouse [PMID 16462750] and eventually purified from Klebsiella pneumoniae [PMID 20826786].
